Cholesterol biosynthesis I

Organism: Phaseolus vulgaris
Source: Plant Reactome R-PVU-1119559; GO: obsolete cholesterol biosynthetic process via lathosterol (GO:0033490)

Inferred computationally, by protein orthology, from the curated rice pathway; names of forms and residue numbers follow that pathway's proteins.

Parent pathway: Fatty acid and lipid metabolism

Steps, following the curated links (steps without a link are placed after those that make their inputs):

Step 1: 4,4-dimethyl-5alpha-cholesta-8,24-dien-3-beta-ol+NAD(P)H+O2->4alpha-hydroxymethyl-4beta-methyl-5alpha-cholesta-8,24-dien-3beta-ol+NAD(P)++H2O
Reaction: 4,4-dimethyl-5alpha-cholesta-8,24-dien-3-beta-ol + NAD(P)H + O2 -> 4alpha-hydroxymethyl-4beta-methyl-5alpha-cholesta-8,24-dien-3beta-ol + NAD(P)+ + H2O
Location: cytosol
Where:
  NAD(P)H = any of NADH, NADPH
  NAD(P)+ = any of NAD+, NADP+
Followed by: step 2

Step 2: 4alpha-hydroxymethyl-4beta-methyl-5alpha-cholesta-8,24-dien-3beta-ol+NAD(P)H+O2->4alpha-formyl-4beta-methyl-5alpha-cholesta-8,24-dien-3beta-ol+NAD(P)++H2O
Reaction: 4alpha-hydroxymethyl-4beta-methyl-5alpha-cholesta-8,24-dien-3beta-ol + O2 + NAD(P)H -> 4alpha-formyl-4beta-methyl-5alpha-cholesta-8,24-dien-3beta-ol + NAD(P)+ + 2 H2O
Location: cytosol
Followed by: step 3

Step 3: 4alpha-formyl-4beta-methyl-5alpha-cholesta-8,24-dien-3beta-ol+NAD(P)H+O2->4alpha-carboxy-4beta-methyl-5alpha-cholesta-8,24-dien-3beta-ol+NAD(P)++H2O
Reaction: 4alpha-formyl-4beta-methyl-5alpha-cholesta-8,24-dien-3beta-ol + NAD(P)H + O2 -> 4alpha-carboxy-4beta-methyl-5alpha-cholesta-8,24-dien-3beta-ol + NAD(P)+ + H2O
Location: cytosol
Enzyme or catalyst: Homologues of fatty acid hydroxylase (LOC_OS11G48020.1), C-4 methylsterol oxidase activity (EC 1.14.18.9)
Where:
  Homologues of fatty acid hydroxylase (LOC_OS11G48020.1) = any of LOC137810658, LOC137810662

Step 4: 4-alpha-methyl zymosterol+NAD(P)H+O2->4alpha-hydroxymethyl-5alpha-cholesta-8,24-dien-3beta-ol+NAD(P)++H2O
Reaction: 4-alpha-methyl zymosterol + NAD(P)H + O2 -> 4alpha-hydroxymethyl-5alpha-cholesta-8,24-dien-3beta-ol + NAD(P)+ + H2O
Location: cytosol
Followed by: step 5

Step 5: 4alpha-hydroxymethyl-5alpha-cholesta-8,24-dien-3beta-ol+NAD(P)H+O2->4alpha-formyl-5alpha-cholesta-8,24-dien-3beta-ol+NAD(P)++H2O
Reaction: 4alpha-hydroxymethyl-5alpha-cholesta-8,24-dien-3beta-ol + NAD(P)H + O2 -> 4alpha-formyl-5alpha-cholesta-8,24-dien-3beta-ol + NAD(P)+ + 2 H2O
Location: cytosol
Followed by: step 6

Step 6: 4alpha-formyl-5alpha-cholesta-8,24-dien-3beta-ol+NAD(P)H+O2->4alpha-carboxy-5alpha-cholesta-8,24-dien-3beta-ol+NAD(P)++H2O
Reaction: 4alpha-formyl-5alpha-cholesta-8,24-dien-3beta-ol + NAD(P)H + O2 -> 4alpha-carboxy-5alpha-cholesta-8,24-dien-3beta-ol + NAD(P)+ + H2O
Location: cytosol

Step 7: Farnesyl-diphosphate farnesyltransferase
Reaction: FAPP -> PPi + PSQPP
Location: cytosol
Enzyme or catalyst: LOC137811141, obsolete farnesyl-diphosphate farnesyltransferase activity (EC 2.5.1.21)
Where:
  FAPP = 2-trans,6-trans-farnesyl diphosphate(3-)
  PSQPP = presqualene diphosphate
Followed by: step 8

Step 8: presqualene diphosphate+NAD(P)H->squalene+NAD(P)++diphosphate
Reaction: PSQPP + NAD(P)H -> SQNE + NAD(P)+ + PPi
Location: cytosol
Enzyme or catalyst: LOC137811141, obsolete farnesyl-diphosphate farnesyltransferase activity (EC 2.5.1.21)
Where:
  SQNE = squalene

Step 9: zymosterol->5alpha-cholesta-7,24-dien-3beta-ol
Reaction: ZSOL -> 5alpha-cholesta-7,24-dien-3beta-ol
Location: cytosol
Enzyme or catalyst: HYD1, cholestenol delta-isomerase activity (EC 5.3.3.5)
Where:
  ZSOL = zymosterol

Genes (4): HYD1, LOC137810658, LOC137810662, LOC137811141